Organism: Gordonia oryzae. Proteins placed by automatic annotation (unreviewed entries).

Sub-pathway: D-glyceraldehyde 3-phosphate and acetaldehyde from 2-deoxy-alpha-D-ribose 1-phosphate
Step 2 of 2: deoxyribose-phosphate aldolase (EC 4.1.2.4). Genes: deoC (EF294_01995, A0A3N4GSI6)
  2-deoxy-D-ribose 5-phosphate = D-glyceraldehyde 3-phosphate + acetaldehyde [RHEA:12821]

Pathway: 2-deoxy-D-ribose 1-phosphate degradation (carbohydrate degradation) in Gordonia oryzae.
